Organism: Capsicum annuum
Source: MapMan bin assignment (PLAZA 5.0)

Genes assigned to this bin (4):
CAN.G1095.6, CAN.G587.44, CAN.G587.45, CAN.G993.34

MapMan bin: RNA processing > pre-mRNA splicing > spliceosome assembly and disassembly > RNA helicase activities > RNA helicase (Brr2)
Identifier: 16.2.7.1.4
Parent bin: RNA processing > pre-mRNA splicing > spliceosome assembly and disassembly > RNA helicase activities
